# Taurine and hypotaurine metabolism - Pseudobutyrivibrio xylanivorans
KEGG pathway pxv00430
Organism: Pseudobutyrivibrio xylanivorans (Prokaryotes > Bacteria > Clostridia > Pseudobutyrivibrio)
Genes are placed on KEGG's reference pathway by orthology. The organism may not use every step.
Class: Metabolism > Metabolism of other amino acids

## Phosphate acetyltransferase-acetate kinase pathway, acetyl-CoA => acetate (module M00579, complete in this genome)
1. Acetyl-CoA <=> Acetyl phosphate. Acetyl-CoA + Orthophosphate <=> CoA + Acetyl phosphate (R00230, EC 2.3.1.8). Catalysed by phosphate acetyltransferase: pta (FXF36_06735); putative phosphotransacetylase: FXF36_06975.
2. Acetyl phosphate <=> Acetate. ATP + Acetate <=> ADP + Acetyl phosphate (R00315, EC 2.7.2.1). Catalysed by acetate kinase: FXF36_11940.

## Modules complete in this genome
Phosphate acetyltransferase-acetate kinase pathway, acetyl-CoA => acetate (M00579)
